One subsystem of EMBL GEMs Paracoccus tibetensis CGMCC 1 8925, a genome-scale metabolic model of Paracoccus tibetensis CGMCC 1 8925: 27 reactions and 28 genes.
The model file names no subsystems; reactions are grouped by the subsystem or pathway that their identifiers have in BiGG, VMH, KEGG or MetaCyc, so a group may be only a fragment of its pathway.

- N2-Acetyl-L-ornithine + H2O → Acetate + Ornithine in the cytosol. Acetylornithine deacetylase (EC 3.5.1.16), encoded by WP_090748110.1.
- Carbamoyl phosphate + Ornithine ⇌ L-Citrulline + H+ + Phosphate in the cytosol. Ornithine carbamoyltransferase (EC 2.1.3.3), encoded by WP_090746550.1.
- L-Aspartate + ATP + L-Citrulline → AMP + N(omega)-(L-Arginino)succinate + H+ + Diphosphate in the cytosol. Argininosuccinate synthase (EC 6.3.4.5), encoded by WP_090742311.1.
- N(omega)-(L-Arginino)succinate ⇌ L-Arginine + Fumarate in the cytosol. Argininosuccinate lyase (EC 4.3.2.1), encoded by WP_090742436.1.
- Ornithine → Ammonium + L-Proline in the cytosol. Ornithine cyclodeaminase (EC 4.3.1.12), encoded by WP_090740130.1 or WP_090747853.1 or WP_090748095.1.
- FAD + L-Proline → 1-Pyrroline-5-carboxylate + FADH2 + H+ in the cytosol. Proline dehydrogenase (EC 1.5.99.8), encoded by WP_090744593.1.
- 1-Pyrroline-5-carboxylate + 2 H2O + NAD+ → L-Glutamate + H+ + NADH in the cytosol. 1-pyrroline-5-carboxylate dehydrogenase (EC 1.5.1.12), encoded by WP_090744593.1.
- Acetyl-CoA + L-Glutamate → N-Acetyl-L-glutamate + CoA + H+ in the cytosol. N-acetylglutamate synthase (EC 2.3.1.1), encoded by WP_090742388.1.
- N-Acetyl-L-glutamate + ATP → N-Acetyl-L-glutamyl 5-phosphate + ADP in the cytosol. Acetylglutamate kinase (EC 2.7.2.8), encoded by WP_090746372.1.
- N-Acetyl-L-glutamate 5-semialdehyde + NADP+ + Phosphate ⇌ N-Acetyl-L-glutamyl 5-phosphate + H+ + NADPH in the cytosol. N-acetyl-g-glutamyl-phosphate reductase (EC 1.2.1.38), encoded by WP_090741186.1.
- N2-Acetyl-L-ornithine + 2-Oxoglutarate ⇌ N-Acetyl-L-glutamate 5-semialdehyde + L-Glutamate in the cytosol. Acetylornithine transaminase (EC 2.6.1.11), encoded by WP_090742453.1.
- N-Acetyl-L-glutamate 5-semialdehyde + H2O → Acetate + L-Glutamate 5-semialdehyde in the cytosol. N-acetylornithine deacetylase, encoded by WP_090748110.1.
- L-Glutamate 5-semialdehyde → 1-Pyrroline-5-carboxylate + H+ + H2O in the cytosol. L-glutamate 5-semialdehyde dehydratase (spontaneous), spontaneous (no gene).
- 1-Pyrroline-5-carboxylate + 2 H+ + NADPH → NADP+ + L-Proline in the cytosol. Pyrroline-5-carboxylate reductase (EC 1.5.1.2), encoded by WP_090739615.1.
- ATP + L-Glutamate → ADP + L-Glutamate 5-phosphate in the cytosol. Glutamate 5-kinase (EC 2.7.2.11), encoded by WP_090745099.1.
- L-Glutamate 5-phosphate + H+ + NADPH → L-Glutamate 5-semialdehyde + NADP+ + Phosphate in the cytosol. Glutamate-5-semialdehyde dehydrogenase (EC 1.2.1.41), encoded by WP_090742094.1.
- H+ + Ornithine → CO2 + Putrescine in the cytosol. Ornithine Decarboxylase (EC 4.1.1.17), encoded by WP_090742777.1.
- 2-Oxoglutarate + Putrescine → 4-Aminobutanal + L-Glutamate in the cytosol. Putrescine Transaminase (EC 2.6.1.82), no gene assigned.
- 4-Aminobutanal + H2O + NAD+ → 4-Aminobutanoate + 2 H+ + NADH in the cytosol. Aminobutyraldehyde dehydrogenase (EC 1.2.1.3), encoded by WP_090746853.1.
- 4-Aminobutanoate + 2-Oxoglutarate → L-Glutamate + Succinic semialdehyde in the cytosol. 4-aminobutyrate transaminase (EC 2.6.1.19), encoded by WP_090742453.1 or WP_090745547.1.
- H+ + NADH + Succinic semialdehyde ⇌ Gamma-hydroxybutyrate + NAD+ in the cytosol. Gamma-hydroxybutyrate dehydrogenase (NADH) (EC 1.1.1.61), encoded by WP_090744715.1.
- H2O + NAD+ + Succinic semialdehyde → 2 H+ + NADH + Succinate in the cytosol. Succinate-semialdehyde dehydrogenase (NAD) (EC 1.2.1.24), encoded by WP_090744155.1 or WP_090744715.1 or WP_090745849.1.
- H2O + NADP+ + Succinic semialdehyde → 2 H+ + NADPH + Succinate in the cytosol. Succinate-semialdehyde dehydrogenase (NADP) (EC 1.2.1.79), encoded by WP_090744155.1 or WP_090745466.1 or WP_090745849.1.
- 2-Oxoglutarate + Ornithine → L-Glutamate + L-Glutamate 5-semialdehyde in the cytosol. Ornithine transaminase (EC 2.6.1.13), encoded by WP_090742453.1.
- Agmatine + H2O → Putrescine + Urea in the cytosol. Agmatinase (EC 3.5.3.11), encoded by WP_090742704.1.
- H2O + L-Prolinylglycine → Glycine + L-Proline in the cytosol. Aminopeptidase (pro-gly), encoded by WP_090741222.1 or WP_090742679.1 or WP_090745109.1.
- 2 ATP + L-Glutamine + H2O + Bicarbonate → 2 ADP + Carbamoyl phosphate + L-Glutamate + 2 H+ + Phosphate in the cytosol. Carbamoyl-phosphate synthase (glutamine-hydrolysing) (EC 6.3.5.5), encoded by WP_090739643.1 or WP_090741263.1 or (WP_090739643.1 and WP_090741263.1).

Subsystem: Arginine and proline metabolism